Oxidative Phosphorylation in Endomicrobium proavitum Rsa215
Subsystem of EMBL GEMs Endomicrobium proavitum Rsa215, a genome-scale metabolic model of Endomicrobium proavitum Rsa215. It holds 4 reactions.
The model file names no subsystems; reactions are grouped by the subsystem or pathway that their identifiers have in BiGG, VMH, KEGG or MetaCyc, so a group may be only a fragment of its pathway.

reaction | equation | compartment | EC | gene rule | PMID
CYTBO3_4pp: Cytochrome oxidase bo3 (ubiquinol-8: 4 protons) (periplasm) | 4 H+ [cytosol] + 0.5 O2 [cytosol] + Ubiquinol-8 [cytosol] -> H2O [cytosol] + Ubiquinone-8 [cytosol] + 4 H+ [periplasm] | several | - | - | -
FDH4pp: Formate dehydrogenase (quinone-8) (periplasm) | 2 H+ [cytosol] + Ubiquinone-8 [cytosol] + Formate [periplasm] -> Ubiquinol-8 [cytosol] + CO2 [periplasm] + H+ [periplasm] | several | - | - | -
NO3R2pp: Nitrate reductase (Menaquinol-8) (periplasm) | 2 H+ [cytosol] + Menaquinol 8 [cytosol] + Nitrate [cytosol] -> H2O [cytosol] + Menaquinone 8 [cytosol] + Nitrite [cytosol] + 2 H+ [periplasm] | several | - | - | -
TRDR: Thioredoxin reductase (NADPH) | H+ + NADPH + Oxidized thioredoxin -> NADP+ + Reduced thioredoxin | cytosol | 1.8.1.9 | - | -